Entner-Doudoroff pathway in Anaerobacillus isosaccharinicus NB2006

Genome GCF_001866075.3 (Bacilli); 1 of 1 orthologous groups present.

- Eda, 2-keto-3-deoxy-6-phosphogluconate aldolase (COG0800; EC 4.1.2.14): AWH56_RS12110 (WP_071317879.1, 213 aa), AWH56_RS13605 (WP_071319555.1, 218 aa)
  2-dehydro-3-deoxy-6-phospho-D-gluconate = D-glyceraldehyde 3-phosphate + pyruvate
